Carbohydrate-active enzymes of one genome, by CAZy family (locus or protein name [GenBank protein]).
Glycoside Hydrolases (GH) in 9 proteins; GlycosylTransferases (GT) in 23 proteins; Polysaccharide Lyases (PL) in 1 proteins; Carbohydrate Esterases (CE) in 6 proteins; Carbohydrate-Binding Modules (CBM) in 10 proteins

GH18 (1): V2B37_02965 [WVU11449.1]
GH23 (3): V2B37_04995 [WVU11840.1]; V2B37_10010 [WVU09973.1]; V2B37_11985 [WVU10346.1]
GH171 (1): V2B37_03840 [WVU11617.1]
GT2 (4): V2B37_01980 [WVU11261.1]; V2B37_08370 [WVU09665.1]; V2B37_08405 [WVU09672.1]; V2B37_08950 [WVU09776.1]
GT4 (5): V2B37_13130 [WVU10569.1]; V2B37_12425 [WVU10433.1]; V2B37_02545 [WVU11366.1]; V2B37_06885 (BshA) [WVU12198.1]; V2B37_13145 [WVU10572.1]
GT5 (1): V2B37_03320 (GlgA) [WVU11517.1]
GT26 (1): V2B37_12370 [WVU10422.1]
GT28 (1): V2B37_07030 (MurG) [WVU12226.1]
GT35 (1): V2B37_03315 [WVU11516.1]
GT51 (5): V2B37_14925 [WVU10916.1]; V2B37_10790 [WVU10115.1]; V2B37_09605 [WVU09902.1]; V2B37_00355 [WVU09555.1]; V2B37_04230 [WVU11690.1]
GT119 (2): V2B37_07025 (SpovE) [WVU12225.1]; V2B37_03130 (RodA) [WVU11480.1]
GT121 (1): V2B37_12430 [WVU10434.1]
GTnc (2): V2B37_07705 [WVU12360.1]; V2B37_12410 [WVU10430.1]
PLnc (1): V2B37_13125 [WVU10568.1]
CE4 (4): V2B37_11995 [WVU10348.1]; V2B37_05240 [WVU11888.1]; V2B37_07770 [WVU12373.1]; V2B37_02270 [WVU12424.1]
CE9 (1): V2B37_14345 (NagA) [WVU10802.1]
CBM34+GH13+GH77 (1): V2B37_03310 [WVU11515.1]
CBM48 (1): V2B37_12765 [WVU10500.1]
CBM48+GH13 (2): V2B37_04835 [WVU11808.1]; V2B37_03335 (GlgB) [WVU11520.1]
CBM50 (5): V2B37_00680 [WVU11014.1]; V2B37_03965 [WVU11642.1]; V2B37_08665 [WVU09719.1]; V2B37_15025 [WVU10936.1]; V2B37_02940 [WVU11444.1]
CBM50+CBM50+CE4 (1): V2B37_00315 [WVU09548.1]

Name of this entry: Natranaerobius thermophilus JW/NM-WN-LF.